Ribosome - Salmo salar (Atlantic salmon)
KEGG pathway sasa03010
Organism: Salmo salar (Atlantic salmon) (Eukaryotes > Animals > Fishes > other Teleostei)
Genes are placed on KEGG's reference pathway by orthology. The organism may not use every step.
Class: Genetic Information Processing > Translation

## Genes
- mrpl1 (106585874): large subunit ribosomal protein L1 [K02863]
- mrpl10 (106579316): large subunit ribosomal protein L10 [K02864]
- rl10a (100194648): large subunit ribosomal protein L10Ae [K02865]
- RL10A (106565120): large subunit ribosomal protein L10Ae [K02865]
- rpl10 (100195651): large subunit ribosomal protein L10e [K02866]
- RL10 (106572990): large subunit ribosomal protein L10e [K02866]
- 106592737: large subunit ribosomal protein L10e [K02866]
- mrpl11 (106604719): large subunit ribosomal protein L11 [K02867]
- 106611752: large subunit ribosomal protein L11 [K02867]
- rl11 (106570028): large subunit ribosomal protein L11e [K02868]
- rpl11 (106588488): large subunit ribosomal protein L11e [K02868]
- rpl12 (100196361): large subunit ribosomal protein L12e [K02870]
- RM13 (106595977): large subunit ribosomal protein L13 [K02871]
- RM13 (106606163): large subunit ribosomal protein L13 [K02871]
- rpl13a (106563035): large subunit ribosomal protein L13Ae [K02872]
- RL13A (106610677): large subunit ribosomal protein L13Ae [K02872]
- rpl13 (100196262): large subunit ribosomal protein L13e [K02873]
- 106587182: large subunit ribosomal protein L13e [K02873]
- mrpl14 (106578788): large subunit ribosomal protein L14 [K02874]
- rpl14 (100195751): large subunit ribosomal protein L14e [K02875]
- RL14 (106570647): large subunit ribosomal protein L14e [K02875]
- RM15 (106578690): large subunit ribosomal protein L15 [K02876]
- RM15 (106590151): large subunit ribosomal protein L15 [K02876]
- rl15 (100196065): large subunit ribosomal protein L15e [K02877]
- rpl15 (106570285): large subunit ribosomal protein L15e [K02877]
- mrpl16 (106575037): large subunit ribosomal protein L16 [K02878]
- mrpl17 (101448048): large subunit ribosomal protein L17 [K02879]
- 106605701: large subunit ribosomal protein L17 [K02879]
- rpl17 (106563677): large subunit ribosomal protein L17e [K02880]
- RL17 (106568161): large subunit ribosomal protein L17e [K02880]
- mrpl18 (106604773): large subunit ribosomal protein L18 [K02881]
- rpl18a (100136354): large subunit ribosomal protein L18Ae [K02882]
- RL18A (106593275): large subunit ribosomal protein L18Ae [K02882]
- rpl18 (100136574): large subunit ribosomal protein L18e [K02883]
- rpl18 (106577306): large subunit ribosomal protein L18e [K02883]
- rpl18 (106605749): large subunit ribosomal protein L18e [K02883]
- mrpl19 (106571160): large subunit ribosomal protein L19 [K02884]
- rpl19 (100194595): large subunit ribosomal protein L19e [K02885]
- rl19 (100196552): large subunit ribosomal protein L19e [K02885]
- RL19 (106600986): large subunit ribosomal protein L19e [K02885]
- mrpl20 (106565643): large subunit ribosomal protein L20 [K02887]
- 106583065: large subunit ribosomal protein L20 [K02887]
- RM21 (106561938): large subunit ribosomal protein L21 [K02888]
- RM21 (106587095): large subunit ribosomal protein L21 [K02888]
- rpl21 (106579508): large subunit ribosomal protein L21e [K02889]
- rl21 (106590450): large subunit ribosomal protein L21e [K02889]
- mrpl22 (106567999): large subunit ribosomal protein L22 [K02890]
- rpl22l1 (100196340): large subunit ribosomal protein L22e [K02891]
- RL22 (106565904): large subunit ribosomal protein L22e [K02891]
- RL22 (106566811): large subunit ribosomal protein L22e [K02891]
- RL22 (106572248): large subunit ribosomal protein L22e [K02891]
- RL22 (106582975): large subunit ribosomal protein L22e [K02891]
- rl23a (100196272): large subunit ribosomal protein L23Ae [K02893]
- 106592959: large subunit ribosomal protein L23Ae [K02893]
- rl23 (100195636): large subunit ribosomal protein L23e [K02894]
- RL23 (106601262): large subunit ribosomal protein L23e [K02894]
- mrpl24 (106569871): large subunit ribosomal protein L24 [K02895]
- rlp24 (106562224): large subunit ribosomal protein L24e [K02896]
- rl24 (106581959): large subunit ribosomal protein L24e [K02896]
- RL24 (106586748): large subunit ribosomal protein L24e [K02896]
- HNRPK (106587425): large subunit ribosomal protein L24e [K02896]
- 100194649: large subunit ribosomal protein L26e [K02898]
- rl26 (100195593): large subunit ribosomal protein L26e [K02898]
- rl26 (106612153): large subunit ribosomal protein L26e [K02898]
- RM27 (106589850): large subunit ribosomal protein L27 [K02899]
- mrpl27 (106612239): large subunit ribosomal protein L27 [K02899]
- rpl27a (100196813): large subunit ribosomal protein L27Ae [K02900]
- rl27a (106584615): large subunit ribosomal protein L27Ae [K02900]
- 106592568: 60S ribosomal protein L27 [K02901]
- 106595614: 60S ribosomal protein L27 [K02901]
- 106606924: 60S ribosomal protein L27 [K02901]
- mrpl28 (106612387): large subunit ribosomal protein L28 [K02902]
- rpl28 (100194608): large subunit ribosomal protein L28e [K02903]
- rl28 (100306759): large subunit ribosomal protein L28e [K02903]
- RL29 (106566230): large subunit ribosomal protein L29e [K02905]
- rpl29 (106583787): large subunit ribosomal protein L29e [K02905]
- 106594930: large subunit ribosomal protein L29e [K02905]
- mrpl3 (106588806): large subunit ribosomal protein L3 [K02906]
- mrpl30 (106582027): large subunit ribosomal protein L30 [K02907]
- RL31 (106574971): large subunit ribosomal protein L31e [K02910]
- RL31 (106575914): large subunit ribosomal protein L31e [K02910]
- RL31 (106582252): large subunit ribosomal protein L31e [K02910]
- rl31 (106586486): large subunit ribosomal protein L31e [K02910]
- 106595253: 39S ribosomal protein L32, mitochondrial-like [K02911]
- RM33 (106603914): large subunit ribosomal protein L33 [K02913]
- mrpl33 (106610607): large subunit ribosomal protein L33 [K02913]
- mrpl34 (106598958): large subunit ribosomal protein L34 [K02914]
- rpl34 (100194607): large subunit ribosomal protein L34e [K02915]
- rpl34 (106577457): large subunit ribosomal protein L34e [K02915]
- mrpl35 (106597610): large subunit ribosomal protein L35 [K02916]
- 106610993: large subunit ribosomal protein L35 [K02916]
- rpl35a (106580649): large subunit ribosomal protein L35Ae [K02917]
- rl35a (106612432): large subunit ribosomal protein L35Ae [K02917]
- rpl35 (100194561): large subunit ribosomal protein L35e [K02918]
- rpl35 (106570388): large subunit ribosomal protein L35e [K02918]
- RL35 (106579982): large subunit ribosomal protein L35e [K02918]
- RM36 (106570330): large subunit ribosomal protein L36 [K02919]
- mrpl36 (106588703): large subunit ribosomal protein L36 [K02919]
- RL36 (106560598): large subunit ribosomal protein L36e [K02920]
- rpl36 (106583952): large subunit ribosomal protein L36e [K02920]
- rpl37a (100196580): large subunit ribosomal protein L37Ae [K02921]
- 106569721: large subunit ribosomal protein L37Ae [K02921]
- RL37A (106596048): large subunit ribosomal protein L37Ae [K02921]
- rl37 (100196856): large subunit ribosomal protein L37e [K02922]
- RL37 (106562921): large subunit ribosomal protein L37e [K02922]
- RL37 (106580567): large subunit ribosomal protein L37e [K02922]
- RL37 (106585178): large subunit ribosomal protein L37e [K02922]
- rpl38 (100194611): large subunit ribosomal protein L38e [K02923]
- rpl39 (100195986): large subunit ribosomal protein L39e [K02924]
- RL39 (106611516): large subunit ribosomal protein L39e [K02924]
- mrpl4 (106587585): large subunit ribosomal protein L4 [K02926]
- UBIQ (100136537): ubiquitin-60S ribosomal protein L40 [K02927]
- UBIQ (100194659): ubiquitin A-52 residue ribosomal protein fusion product 1like 2 [K02927]
- 106584630: ubiquitin-60S ribosomal protein L40 [K02927]
- UBIQ (106599031): ubiquitin-60S ribosomal protein L40-like [K02927]
- UBIQ (106613625): ubiquitin-60S ribosomal protein L40-like [K02927]
- RL36A (100194650): large subunit ribosomal protein L44e [K02929]
- rpl36a (106568029): large subunit ribosomal protein L44e [K02929]
- RL36A (106604455): large subunit ribosomal protein L44e [K02929]
- RL36A (106611504): large subunit ribosomal protein L44e [K02929]
- rpl4 (100196761): large subunit ribosomal protein L4e [K02930]
- 106561854: large subunit ribosomal protein L4e [K02930]
- rpl5 (106560321): large subunit ribosomal protein L5e [K02932]
- RL5 (106568981): large subunit ribosomal protein L5e [K02932]
- RL5 (106584167): large subunit ribosomal protein L5e [K02932]
- RL5 (106598916): large subunit ribosomal protein L5e [K02932]
- rpl6 (100196668): large subunit ribosomal protein L6e [K02934]
- rl6 (100306730): large subunit ribosomal protein L6e [K02934]
- 106591238: large subunit ribosomal protein L7/L12 [K02935]
- mrpl12 (106606250): large subunit ribosomal protein L7/L12 [K02935]
- RL7A (100194725): 60S ribosomal protein L7a [K02936]
- rpl7a (100195727): ribosomal protein L7a [K02936]
- rpl7 (100195451): large subunit ribosomal protein L7e [K02937]
- RL7 (106590668): large subunit ribosomal protein L7e [K02937]
- rl2 (100196447): large subunit ribosomal protein L8e [K02938]
- rpl8 (106581950): large subunit ribosomal protein L8e [K02938]
- RL8 (106586796): large subunit ribosomal protein L8e [K02938]
- mrpl9 (106570206): large subunit ribosomal protein L9 [K02939]
- 106590792: 60S ribosomal protein L9 [K02940]
- RLA0 (106565377): large subunit ribosomal protein LP0 [K02941]
- RLA0 (106583574): large subunit ribosomal protein LP0 [K02941]
- rplp1 (106570403): large subunit ribosomal protein LP1 [K02942]
- RLA1 (106588994): large subunit ribosomal protein LP1 [K02942]
- rla2 (100194651): large subunit ribosomal protein LP2 [K02943]
- RLA2 (106563517): large subunit ribosomal protein LP2 [K02943]
- RLA2 (106566032): large subunit ribosomal protein LP2 [K02943]
- RLA2 (106572979): large subunit ribosomal protein LP2 [K02943]
- RLA2 (106587490): large subunit ribosomal protein LP2 [K02943]
- mrps10 (106608016): small subunit ribosomal protein S10 [K02946]
- RS10 (106566014): small subunit ribosomal protein S10e [K02947]
- RS10 (106567293): small subunit ribosomal protein S10e [K02947]
- RS10 (106572342): small subunit ribosomal protein S10e [K02947]
- RS10 (106582706): small subunit ribosomal protein S10e [K02947]
- mrps11 (106588058): small subunit ribosomal protein S11 [K02948]
- rs11 (100136373): small subunit ribosomal protein S11e [K02949]
- rs11 (100196418): small subunit ribosomal protein S11e [K02949]
- RS11 (106601127): small subunit ribosomal protein S11e [K02949]
- 106607329: small subunit ribosomal protein S11e [K02949]
- 106563509: small subunit ribosomal protein S12 [K02950]
- RT12 (106603189): small subunit ribosomal protein S12 [K02950]
- RS12 (106571007): small subunit ribosomal protein S12e [K02951]
- rps12 (106608334): small subunit ribosomal protein S12e [K02951]
- rps13 (100194506): small subunit ribosomal protein S13e [K02953]
- RS13 (106561079): small subunit ribosomal protein S13e [K02953]
- RS13 (106584629): small subunit ribosomal protein S13e [K02953]
- RS13 (106587505): small subunit ribosomal protein S13e [K02953]
- mrps14 (106599400): small subunit ribosomal protein S14 [K02954]
- rps14 (100194652): small subunit ribosomal protein S14e [K02955]
- rs14 (100195753): small subunit ribosomal protein S14e [K02955]
- RT15 (106583175): small subunit ribosomal protein S15 [K02956]
- RT15 (106605120): small subunit ribosomal protein S15 [K02956]
- rs15a (100195658): small subunit ribosomal protein S15Ae [K02957]
- RS15A (106589173): small subunit ribosomal protein S15Ae [K02957]
- rig (100136359): small subunit ribosomal protein S15e [K02958]
- rs15 (100195714): small subunit ribosomal protein S15e [K02958]
- mrps16 (106565916): small subunit ribosomal protein S16 [K02959]
- 106582956: small subunit ribosomal protein S16 [K02959]
- RT16 (106583050): small subunit ribosomal protein S16 [K02959]
- rs16 (100195596): small subunit ribosomal protein S16e [K02960]
- rps16 (106576324): small subunit ribosomal protein S16e [K02960]
- mrps17 (106602831): small subunit ribosomal protein S17 [K02961]
- RS17 (100194682): small subunit ribosomal protein S17e [K02962]
- rs17a (100195952): small subunit ribosomal protein S17e [K02962]
- rs17 (100286555): small subunit ribosomal protein S17e [K02962]
- RS17 (106562456): small subunit ribosomal protein S17e [K02962]
- RS17 (106562787): small subunit ribosomal protein S17e [K02962]
- rps17 (106573332): small subunit ribosomal protein S17e [K02962]
- 106607915: small subunit ribosomal protein S17e [K02962]
- mrps18c (106563636): small subunit ribosomal protein S18 [K02963]
- RT18A (106571483): small subunit ribosomal protein S18 [K02963]
- 106607900: small subunit ribosomal protein S18 [K02963]
- KE3 (106569946): small subunit ribosomal protein S18e [K02964]
- RPS18 (106588387): small subunit ribosomal protein S18e [K02964]
- rs19 (100196277): small subunit ribosomal protein S19e [K02966]
- rps19 (106605681): small subunit ribosomal protein S19e [K02966]
- 106568849: small subunit ribosomal protein S2 [K02967]
- rps20 (100195814): small subunit ribosomal protein S20e [K02969]
- RS20 (106578732): small subunit ribosomal protein S20e [K02969]
- mrps21 (106570089): small subunit ribosomal protein S21 [K02970]
- rps21 (106566347): small subunit ribosomal protein S21e [K02971]
- RS21 (106572905): small subunit ribosomal protein S21e [K02971]
- 106572910: small subunit ribosomal protein S21e [K02971]
- rps23 (100194653): small subunit ribosomal protein S23e [K02973]
- RS23 (106566095): small subunit ribosomal protein S23e [K02973]
- RS23 (106566598): small subunit ribosomal protein S23e [K02973]
- rps24 (106577218): small subunit ribosomal protein S24e [K02974]
- RS24 (106608423): small subunit ribosomal protein S24e [K02974]
- rs26 (100196135): small subunit ribosomal protein S26e [K02976]
- rps26 (106567051): small subunit ribosomal protein S26e [K02976]
- UBIQ (100194654): ribosomal protein S27-3 [K02977]
- UBIQ (106577118): ubiquitin-40S ribosomal protein S27a [K02977]
- RS27 (106570097): small subunit ribosomal protein S27e [K02978]
- RS27 (106573549): small subunit ribosomal protein S27e [K02978]
- RS27 (106588181): small subunit ribosomal protein S27e [K02978]
- 106598061: small subunit ribosomal protein S27e [K02978]
- 106598142: small subunit ribosomal protein S27e [K02978]
- rs27 (106605899): small subunit ribosomal protein S27e [K02978]
- RS27 (106605923): small subunit ribosomal protein S27e [K02978]
- RS27 (106613699): small subunit ribosomal protein S27e [K02978]
- rps28 (106568958): small subunit ribosomal protein S28e [K02979]
- RS28 (106598980): small subunit ribosomal protein S28e [K02979]
- rps29 (100194514): small subunit ribosomal protein S29e [K02980]
- rs29 (100196089): small subunit ribosomal protein S29e [K02980]
- fau (100194612): Finkel-Biskis-Reilly murine sarcoma virus (FBR-MuSV) ubiquitously expressed (fox derived); ribosomal protein S30 [K02983]
- faub (100195567): Ubiquitin-like protein FUBI [K02983]
- rs30 (100286649): 40S ribosomal protein S30 [K02983]
- rs3a (100196288): 40S ribosomal protein S3a [K02984]
- 106609258: 40S ribosomal protein S3a-like [K02984]
- RS3 (106567588): 40S ribosomal protein S3-like [K02985]
- RS3 (106580973): 40S ribosomal protein S3-like [K02985]
- RS3 (106603708): 40S ribosomal protein S3 [K02985]
- RS3 (106612898): 40S ribosomal protein S3 [K02985]
- rs4 (106578040): small subunit ribosomal protein S4e [K02987]
- RS4 (106578080): small subunit ribosomal protein S4e [K02987]
- RS4 (106609058): small subunit ribosomal protein S4e [K02987]
- mrps5 (106608355): small subunit ribosomal protein S5 [K02988]
- RS5 (106570065): small subunit ribosomal protein S5e [K02989]
- rps5 (106588211): small subunit ribosomal protein S5e [K02989]
- mrps6 (106578814): small subunit ribosomal protein S6 [K02990]
- RS6 (106602804): 40S ribosomal protein S6 [K02991]
- RS6 (106609995): 40S ribosomal protein S6-like [K02991]
- 106601807: 28S ribosomal protein S7, mitochondrial-like [K02992]
- 106606611: 28S ribosomal protein S7, mitochondrial-like [K02992]
- rps7 (100136567): small subunit ribosomal protein S7e [K02993]
- RS7 (106608110): small subunit ribosomal protein S7e [K02993]
- rps8a (100195867): small subunit ribosomal protein S8e [K02995]
- 106596289: small subunit ribosomal protein S8e [K02995]
- mrps9 (106574616): small subunit ribosomal protein S9 [K02996]
- RS9 (106577194): small subunit ribosomal protein S9e [K02997]
- rps9 (106605760): small subunit ribosomal protein S9e [K02997]
- rssa (100195896): small subunit ribosomal protein SAe [K02998]
- RSSA (106586974): small subunit ribosomal protein SAe [K02998]
- 106607032: small subunit ribosomal protein SAe [K02998]
- rack1 (106604916): guanine nucleotide-binding protein subunit beta-2-like 1 [K14753]
- GBLP (106611941): guanine nucleotide-binding protein subunit beta-2-like 1 [K14753]
- mrpl58 (100196025): mitochondrial ribosomal protein L58 [K15033; EC 3.1.1.29]
- mrps18b (106588708): small subunit ribosomal protein S18b, mitochondrial [K16174]
- aurkaip1 (100196104): aurora kinase A-interacting protein (small subunit ribosomal protein S38) [K16830]
- mrps23 (106581268): small subunit ribosomal protein S23 [K17402]
- RT23 (106613080): small subunit ribosomal protein S23 [K17402]
- RT24 (106562909): small subunit ribosomal protein S24 [K17403]
- mrps25 (106566630): small subunit ribosomal protein S25 [K17404]
- mrps26 (106611467): small subunit ribosomal protein S26 [K17405]
- 106580596: small subunit ribosomal protein S27 [K17406]
- mrps27 (106585179): small subunit ribosomal protein S27 [K17406]
- mrps28 (100196678): small subunit ribosomal protein S28 [K17407]
- RT29 (106591640): 28S ribosomal protein S29, mitochondrial-like [K17408]
- mrps31 (106602892): small subunit ribosomal protein S31 [K17410]
- mrps34 (106600676): small subunit ribosomal protein S34 [K17412]
- RT35 (106560988): small subunit ribosomal protein S35 [K17413]
- 106584460: small subunit ribosomal protein S35 [K17413]
- 106560613: small subunit ribosomal protein S36 [K17414]
- kgd4 (106580406): small subunit ribosomal protein S36 [K17414]
- RT36 (106585031): small subunit ribosomal protein S36 [K17414]
- mrpl37 (106599153): large subunit ribosomal protein L37 [K17418]
- mrpl38 (106578875): large subunit ribosomal protein L38 [K17419]
- mrpl39 (106575108): large subunit ribosomal protein L39 [K17420]
- RM41 (106580540): large subunit ribosomal protein L41 [K17422]
- RM41 (106585148): large subunit ribosomal protein L41 [K17422]
- RT32 (106576397): large subunit ribosomal protein L42 [K17423]
- RT32 (106609529): large subunit ribosomal protein L42 [K17423]
- mrpl43 (106579275): large subunit ribosomal protein L43 [K17424]
- RM44 (106580952): large subunit ribosomal protein L44 [K17425; EC 3.1.26.-]
- mrpl44 (106612565): large subunit ribosomal protein L44 [K17425; EC 3.1.26.-]
- mrpl46 (106588057): large subunit ribosomal protein L46 [K17427]
- mrpl47 (106613497): large subunit ribosomal protein L47 [K17428]
- mrpl48 (106568055): large subunit ribosomal protein L48 [K17429]
- 106603350: large subunit ribosomal protein L48 [K17429]
- mrpl49 (106603136): large subunit ribosomal protein L49 [K17430]
- mrpl51 (100194563): large subunit ribosomal protein L51 [K17432]
- mrpl52 (106577792): large subunit ribosomal protein L52 [K17433]
- 106608896: large subunit ribosomal protein L52 [K17433]
- mrpl53 (106570573): large subunit ribosomal protein L53 [K17434]
- RM54 (106573541): large subunit ribosomal protein L54 [K17435]
- 106613691: large subunit ribosomal protein L54 [K17435]
- mrpl55 (106584336): large subunit ribosomal protein L55 [K17436]
- 106614019: large subunit ribosomal protein L55 [K17436]
- ptcd3 (106611965): pentatricopeptide repeat domain-containing protein 3 (small subunit ribosomal protein S39) [K17659]
